# Teichoic acid biosynthesis - Lawsonibacter asaccharolyticus
KEGG pathway lasa00552
Organism: Lawsonibacter asaccharolyticus (Prokaryotes > Bacteria > Clostridia > Lawsonibacter)
Projected from a reference pathway through KEGG orthologs, so not all of it need apply to this organism.
Class: Metabolism > Glycan biosynthesis and metabolism

Teichoic acids (TAs) are a class of cell surface glycopolymers found in the cell wall of Gram-positive bacteria. They are anionic polymers consisting of glycerol phosphate (GroP) or ribitol phosphate (RboP) repeat units linked by phosphodiester bonds. There are two types of teichoic acids: wall teichoic acid (WTA), which is attached to peptidoglycan by a disaccharide linkage unit, and lipoteichoic acid (LTA), which is attached to the plasma membrane by the Glc-DAG anchor. The repat units of both WTA and LTA may further be modified by glycosyl residues and/or D-alanine esters, generating structural variations.

Reactions
* di-trans,poly-cis-Undecaprenyl diphosphate => di-trans,poly-cis-Undecaprenyl phosphate. di-trans,poly-cis-Undecaprenyl diphosphate + H2O <=> di-trans,poly-cis-Undecaprenyl phosphate + Orthophosphate (R05627, EC 3.6.1.27). Catalysed by undecaprenyl-diphosphatase: L9O85_05485.
* UDP-N-acetyl-D-glucosamine + di-trans,poly-cis-Undecaprenyl phosphate => N-Acetyl-alpha-D-glucosaminyl-diphospho-ditrans,octacis-undecaprenol. UDP-N-acetyl-D-glucosamine + di-trans,poly-cis-Undecaprenyl phosphate <=> N-Acetyl-alpha-D-glucosaminyl-diphospho-ditrans,octacis-undecaprenol + UMP (R12859, EC 2.7.8.33). Catalysed by UDP-GlcNAc:undecaprenyl-phosphate/decaprenyl-phosphate GlcNAc-1-phosphate transferase: L9O85_06415.
* N-Acetyl-alpha-D-glucosaminyl-diphospho-ditrans,octacis-undecaprenol + UDP-N-acetyl-D-mannosamine => N-Acetyl-beta-D-mannosaminyl-(1->4)-N-acetyl-alpha-D-glucosaminyl-diphospho-ditrans,octacis-undecaprenol. UDP-N-acetyl-D-mannosamine + N-Acetyl-alpha-D-glucosaminyl-diphospho-ditrans,octacis-undecaprenol <=> N-Acetyl-beta-D-mannosaminyl-(1->4)-N-acetyl-alpha-D-glucosaminyl-diphospho-ditrans,octacis-undecaprenol + UDP (R06129, EC 2.4.1.187). Catalysed by N-acetylglucosaminyldiphosphoundecaprenol N-acetyl-beta-D-mannosaminyltransferase: L9O85_12165.
* Phosphatidylglycerol + Glc2-DAG => GroP-Glc2DAG. Phosphatidylglycerol + Glc2-DAG <=> 1,2-Diacyl-sn-glycerol + GroP-Glc2DAG (R12900, EC 2.7.8.20). Catalysed by lipoteichoic acid synthase: L9O85_05165, L9O85_10180.
* Phosphatidylglycerol + GroP-Glc2DAG => Polyglycerolphosphate lipoteichoic acid. n Phosphatidylglycerol + GroP-Glc2DAG <=> n 1,2-Diacyl-sn-glycerol + Polyglycerolphosphate lipoteichoic acid (R12901). Catalysed by lipoteichoic acid synthase: L9O85_05165, L9O85_10180.
* Phosphatidylglycerol + GroP-Gal-Glc-DAG => Polyglycerolphosphate lipoteichoic acid. n Phosphatidylglycerol + GroP-Gal-Glc-DAG <=> n 1,2-Diacyl-sn-glycerol + Polyglycerolphosphate lipoteichoic acid (R12813). Catalysed by lipoteichoic acid synthase: L9O85_05165, L9O85_10180.

Other genes on the map
* L9O85_10365: LCP family protein [K01005; EC 2.7.8.-]
* L9O85_14760: LCP family protein [K01005; EC 2.7.8.-]
